Organism: Acer truncatum
Source: MapMan bin assignment (PLAZA 5.0)

Genes assigned to this bin (1):
- Atru.chr4.1722

MapMan bin: RNA processing > organelle machinery > RNA modification > C-to-U RNA editing > PPR-type RNA editing factor activities > RNA editing factor (MEF32)
Identifier: 16.11.3.3.4.29
Parent bin: RNA processing > organelle machinery > RNA modification > C-to-U RNA editing > PPR-type RNA editing factor activities
